MapMan bin: RNA processing > messenger ribonucleoparticle (mRNP) export > TREX-2 mRNP trafficking complex > centrin component CEN1/2
Species: Micromonas commoda
Database: MapMan bin assignment (PLAZA 5.0)
Identifier: 16.10.2.3
Parent bin: RNA processing > messenger ribonucleoparticle (mRNP) export > TREX-2 mRNP trafficking complex

Genes assigned to this bin (1):
- MCO09G221
